Arginine and proline metabolism in Leminorella richardii
Subsystem of 158841.3 (emmamglass/ProbioticsAndWomensHealth), a genome-scale metabolic model of Leminorella richardii. It holds 26 reactions and 36 genes.
The model file names no subsystems; reactions are grouped by the subsystem or pathway that their identifiers have in BiGG, VMH, KEGG or MetaCyc, so a group may be only a fragment of its pathway.
Gene identifiers with a prefix, such as lri:NCTC12151_00331, appear to be sequence matches in KEGG and can belong to other species.

1. 2-N-acetyl-L-ornithine:2-oxoglutarate 5-aminotransferase, EC 2.6.1.11
   2-Oxoglutarate + N-Acetylornithine <=> 2-Acetamido-5-oxopentanoate + L-Glutamate  (cytosol)
   Genes: lri:NCTC12151_00331

2. Amino-Acid N-Acetyltransferase, EC 2.3.1.1
   Acetyl-CoA + L-Glutamate => N-Acetyl-L-glutamate + CoA + H+  (cytosol)
   Genes: aex:Astex_3822 or lri:NCTC12151_00680 or nth:Nther_2394 or cry:B7495_15080 or dsy:DSY1415

3. ACETYLGLUTKIN-RXN, EC 2.7.2.8
   ATP + N-Acetyl-L-glutamate <=> n-acetylglutamyl-phosphate + ADP  (cytosol)
   Genes: lri:NCTC12151_00117

4. N-Acetyl-G-Glutamyl-Phosphate Reductase, Irreversible, Mitochondrial, EC 1.2.1.38
   NADPH + H+ + n-acetylglutamyl-phosphate <=> NADP + Phosphate + 2-Acetamido-5-oxopentanoate  (cytosol)
   Genes: lri:NCTC12151_00116

5. ATP-L-glutamate 5-phosphotransferase, EC 2.7.2.11
   ATP + L-Glutamate <=> ADP + L-Glutamyl 5-phosphate  (cytosol)
   Genes: lri:NCTC12151_02399

6. Glutamate-5-Semialdehyde Dehydrogenase, Glyoxysome, EC 1.2.1.41
   L-Glutamyl 5-phosphate + NADPH + H+ => L-Glutamate5-semialdehyde + NADP + Phosphate  (cytosol)
   Genes: lri:NCTC12151_02398

7. L-erythro-4-Hydroxyglutamate:2-oxoglutarate aminotransferase, EC 2.6.1.1, 2.6.1.23
   (2S,4R)-2-amino-4-hydroxypentanedioate + 2-Oxoglutarate <=> (2R)-2-hydroxy-4-oxopentanedioate + L-Glutamate  (cytosol)
   Genes: lri:NCTC12151_01438

8. 4-Guanidinobutanamide amidohydrolase, EC 3.5.1.4
   4-Guanidinobutanamide + H2O => 4-Guanidinobutanoate + NH3  (cytosol)
   Genes: lri:NCTC12151_00592 or vei:Veis_0353 or lagg:B0E33_10030 or lri:NCTC12151_02516

9. HPROa, EC 1.5.1.2
   trans-4-Hydroxy-L-proline + NAD <=> 3-Hydroxy-L-1-pyrroline-5-carboxylate + NADH + 2 H+  (cytosol)
   Genes: aka:TKWG_11425 or lri:NCTC12151_00517 or fpla:A4U99_07255

10. L-hydroxyproline dehydrogenase (NADP), EC 1.5.1.2
   NADP + trans-4-Hydroxy-L-proline <=> NADPH + 2 H+ + 3-Hydroxy-L-1-pyrroline-5-carboxylate  (cytosol)
   Genes: aka:TKWG_11425 or lri:NCTC12151_00517 or fpla:A4U99_07255

11. Creatinine amidohydrolase, EC 3.5.2.10
   Creatinine + H2O <=> Creatine  (cytosol)
   Genes: lri:NCTC12151_00842

12. ARGDC, EC 4.1.1.19
   L-Arginine + H+ <=> Agmatine + CO2  (cytosol)
   Genes: lri:NCTC12151_00529

13. Agmatinase, EC 3.5.3.11
   H2O + Agmatine => Urea + Putrescine  (cytosol)
   Genes: lri:NCTC12151_00531

14. ARGINASE-RXN, EC 3.5.3.1
   H2O + L-Arginine <=> Urea + Ornithine  (cytosol)
   Genes: prag:EKN56_07915

15. 2-N-acetyl-L-ornithine amidohydrolase, EC 3.5.1.14, 3.5.1.16
   H2O + N-Acetylornithine <=> Ornithine + Acetate  (cytosol)
   Genes: now:GBF35_26850 or lri:NCTC12151_00115

16. N-acetyl-L-citrulline amidohydrolase, EC 3.5.1.16
   N-Acetyl-L-citrulline + H2O <=> Acetate + Citrulline  (cytosol)
   Genes: now:GBF35_26850 or lri:NCTC12151_00115

17. Carbamoyl-phosphate:L-ornithine carbamoyltransferase, EC 2.1.3.3
   Ornithine + Carbamoylphosphate => Phosphate + H+ + Citrulline  (cytosol)
   Genes: lri:NCTC12151_00827

18. L-Ornithine Ammonia-Lyase (Cyclizing; L-Proline-Forming), EC 4.3.1.12
   Ornithine => L-Proline + NH3  (cytosol)
   Genes: car:cauri_1343

19. 1-pyrroline-5-carboxylate reductase, EC 1.5.1.2
   L-Proline + NADP <=> 1-Pyrroline-5-carboxylate + NADPH + 2 H+  (cytosol)
   Genes: aka:TKWG_11425 or lri:NCTC12151_00517 or fpla:A4U99_07255

20. 1-pyrroline-5-carboxylate reductase, EC 1.5.1.2
   NAD + L-Proline <=> NADH + 2 H+ + 1-Pyrroline-5-carboxylate  (cytosol)
   Genes: aka:TKWG_11425 or lri:NCTC12151_00517 or fpla:A4U99_07255

21. Acetyl-Coa:Putrescine N-Acetyltransferase, EC 2.3.1.57
   Putrescine + Acetyl-CoA => N-Acetylputrescine + CoA + H+  (cytosol)
   Genes: halj:G9465_20700 or lri:NCTC12151_00966 or cst:CLOST_0135

22. Creatinine iminohydrolase, EC 3.5.4.1, 3.5.4.21
   H2O + H+ + Creatinine <=> N-Methylhydantoin + NH3  (cytosol)
   Genes: ecli:ECNIH5_19525 or lri:NCTC12151_00276

23. trans-4-Hydroxy-L-proline 2-epimerase, EC 5.1.1.8
   trans-4-Hydroxy-L-proline <=> cis-4-Hydroxy-D-proline  (cytosol)
   Genes: fib:A6C57_21500

24. N-Carbamoylputrescine amidohydrolase, EC 3.5.1.53
   N-Carbamoylputrescine + H2O + 2 H+ => CO2 + NH3 + Putrescine  (cytosol)
   Genes: pcq:PcP3B5_59830

25. Urea-1-carboxylate amidohydrolase, EC 3.5.1.54
   Allophanate + H2O + 3 H+ => 2 CO2 + 2 NH3  (cytosol)
   Genes: sply:Q5A_007110 or ndp:E2C04_14660

26. rxn05124, EC 1.4.3.-, 1.4.3.M3
   gamma-L-Glutamylputrescine + H2O + O2 => gamma-glutamyl-gamma-butyraldehyde + NH3 + H2O2  (cytosol)
   Genes: bac:BamMC406_5161

Genes: lri:NCTC12151_00331, aex:Astex_3822, lri:NCTC12151_00680, nth:Nther_2394, cry:B7495_15080, dsy:DSY1415, lri:NCTC12151_00117, lri:NCTC12151_00592, vei:Veis_0353, lagg:B0E33_10030, lri:NCTC12151_02516, halj:G9465_20700, lri:NCTC12151_00966, cst:CLOST_0135, lri:NCTC12151_00116, aka:TKWG_11425, lri:NCTC12151_00517, fpla:A4U99_07255, lri:NCTC12151_00842, lri:NCTC12151_00529, ecli:ECNIH5_19525, lri:NCTC12151_00276, fib:A6C57_21500, lri:NCTC12151_02398, now:GBF35_26850, lri:NCTC12151_00115, pcq:PcP3B5_59830, lri:NCTC12151_00827, prag:EKN56_07915, sply:Q5A_007110, ndp:E2C04_14660, car:cauri_1343, lri:NCTC12151_02399, bac:BamMC406_5161, lri:NCTC12151_01438, lri:NCTC12151_00531